MapMan bin: Solute transport > carrier-mediated transport > plastidial nitrite transporter (NITR2)
Species: Citrus clementina
Database: MapMan bin assignment (PLAZA 5.0)
Identifier: 24.2.23
Parent bin: Solute transport > carrier-mediated transport

Genes assigned to this bin (1):
- LOC18047772 (uncharacterized LOC18047772)
